L-proline degradation into L-glutamate in Helobdella robusta

Class: Amino-acid degradation. Proteins placed by automatic annotation (unreviewed entries).

Sub-pathway: L-glutamate from L-proline
Step 2 of 2: L-glutamate gamma-semialdehyde dehydrogenase (EC 1.2.1.88). Genes: 20212074 (T1FTC7)
  L-glutamate 5-semialdehyde + NAD(+) + H2O = L-glutamate + NADH + 2 H(+) [RHEA:30235]
